Autophagy - other - Hylobates moloch (silvery gibbon)
KEGG pathway hmh04136
Organism: Hylobates moloch (silvery gibbon) (Eukaryotes > Animals > Mammals > Primates)
Projected from a reference pathway through KEGG orthologs, so not all of it need apply to this organism.
Class: Cellular Processes > Transport and catabolism

## Interactions and regulation (reference wiring, genes placed by orthology)
RPTOR binds MTOR.
MTOR binds MLST8.
The complex of RPTOR + MTOR + MLST8 inhibits the complex of ULK2 + ATG13 + ATG101 by phosphorylation.
The complex of RPTOR + MTOR + MLST8 activates IGBP1.
IGBP1 activates PPP2CB/PPP2CA.
PPP2CB/PPP2CA inhibits the complex of ULK2 + ATG13 + ATG101 by dephosphorylation.
ULK2 activates ATG13.
ATG13 binds ATG101.
PIK3C3 activates 1-Phosphatidyl-D-myo-inositol by phosphorylation.
ATG10 activates ATG12.
ATG5 binds ATG12.
ATG16L1 binds the complex of ATG12 + ATG5.
The complex of ATG16L1 + ATG12 + ATG5 indirectly activates GABARAP group (GABARAP, GABARAPL2, GABARAPL1, 116463324 [GABARAP], 116463648 [GABARAP]).
The complex of ATG16L1 + ATG12 + ATG5 activates ATG3.
ATG3 activates GABARAP group.
ATG4C group (ATG4C, ATG4D, ATG4A, ATG4B) activates GABARAP group.
ATG4C group inhibits the complex of GABARAP group + Phosphatidylethanolamine.
ATG7 activates ATG12 and GABARAP group.

## Genes
PIK3C3 (116468590): phosphatidylinositol 3-kinase catalytic subunit type 3 isoform X1 [K00914; EC 2.7.1.137]
PPP2CB (116461729): serine/threonine-protein phosphatase 2A catalytic subunit beta isoform [K04382; EC 3.1.3.16]
PPP2CA (116471508): serine/threonine-protein phosphatase 2A catalytic subunit alpha isoform [K04382; EC 3.1.3.16]
MTOR (116812918): serine/threonine-protein kinase mTOR isoform X1 [K07203; EC 2.7.11.1]
RPTOR (116483190): regulatory-associated protein of mTOR [K07204]
MLST8 (116462500): target of rapamycin complex subunit LST8 isoform X1 [K08266]
ULK2 (116483081): serine/threonine-protein kinase ULK2 [K08269; EC 2.7.11.1]
ATG13 (116476294): autophagy-related protein 13 isoform X1 [K08331]
PIK3R4 (116461710): phosphoinositide 3-kinase regulatory subunit 4 [K08333; EC 2.7.11.1]
BECN2 (116457644): beclin-2 [K08334]
BECN1 (116474889): beclin-1 isoform X1 [K08334]
ATG12 (116470919): ubiquitin-like protein ATG12 isoform X2 [K08336]
ATG7 (116466740): ubiquitin-like modifier-activating enzyme ATG7 isoform X1 [K08337]
ATG5 (116470420): autophagy protein 5 isoform X1 [K08339]
GABARAP (116459322): gamma-aminobutyric acid receptor-associated protein [K08341]
116463324: gamma-aminobutyric acid receptor-associated protein-like 3 [K08341]
116463648: gamma-aminobutyric acid receptor-associated protein-like 3 [K08341]
GABARAPL2 (116470809): gamma-aminobutyric acid receptor-associated protein-like 2 [K08341]
GABARAPL1 (116472669): gamma-aminobutyric acid receptor-associated protein-like 1 [K08341]
ATG4C (116457469): cysteine protease ATG4C isoform X1 [K08342; EC 3.4.22.-]
ATG4D (116478453): cysteine protease ATG4D isoform X1 [K08342; EC 3.4.22.-]
ATG4A (116811946): cysteine protease ATG4A isoform X2 [K08342; EC 3.4.22.-]
ATG4B (116814163): cysteine protease ATG4B [K08342; EC 3.4.22.-]
ATG3 (116466953): ubiquitin-like-conjugating enzyme ATG3 [K08343]
IGBP1 (116811760): immunoglobulin-binding protein 1 [K17606]
ATG10 (116471041): ubiquitin-like-conjugating enzyme ATG10 isoform X1 [K17888]
ATG16L1 (116810051): autophagy-related protein 16-1 isoform X1 [K17890]
ATG2A (116468972): autophagy-related protein 2 homolog A isoform X1 [K17906]
ATG2B (116484631): autophagy-related protein 2 homolog B isoform X1 [K17906]
ATG9A (116810271): autophagy-related protein 9A [K17907]
ATG9B (116814536): autophagy-related protein 9B [K17907]
116475268: LOW QUALITY PROTEIN: WD repeat domain phosphoinositide-interacting protein 2 [K17908]
WIPI1 (116483631): WD repeat domain phosphoinositide-interacting protein 1 [K17908]
WIPI2 (116810832): WD repeat domain phosphoinositide-interacting protein 2 isoform X1 [K17908]
116811370: WD repeat domain phosphoinositide-interacting protein 2-like [K17908]
ATG101 (116461657): autophagy-related protein 101 [K19730]
